External stimuli response > light > red/far red light
Trochodendron aralioides, MapMan bin assignment (PLAZA 5.0)

Identifier: 26.1.1
Parent bin: External stimuli response > light
Child terms with annotated genes: External stimuli response > light > red/far red light > phytochrome photoreceptor (PHY) (6); External stimuli response > light > red/far red light > PHY-A translocation regulator (FHY1/FHL) (1); External stimuli response > light > red/far red light > substrate adaptor module of CUL4-DDB1 ubiquitin ligase complex (3); External stimuli response > light > red/far red light > substrate adaptor of  phytochrome signalling SCF ubiquitin ligase (EID1) (2); External stimuli response > light > red/far red light > substrate adaptor of phytochrome signalling SCF ubiquitin ligase (AFR) (2); External stimuli response > light > red/far red light > transcriptional regulator (PIF) (6); External stimuli response > light > red/far red light > phytochrome-mediated agravitropism (2)

External stimuli response > light > red/far red light > phytochrome photoreceptor (PHY) (6):
TAR362G0512, TAR624G0294, TAR633G0200, TAR629G3382, TAR365G0375, TAR629G1982

External stimuli response > light > red/far red light > PHY-A translocation regulator (FHY1/FHL) (1):
- TAR633G0209

External stimuli response > light > red/far red light > substrate adaptor module of CUL4-DDB1 ubiquitin ligase complex (3):
TAR375G1095, TAR374G0912, TAR629G2523

External stimuli response > light > red/far red light > substrate adaptor of  phytochrome signalling SCF ubiquitin ligase (EID1) (2):
TAR370G0004 TAR365G0052

External stimuli response > light > red/far red light > substrate adaptor of phytochrome signalling SCF ubiquitin ligase (AFR) (2):
TAR629G0334, TAR625G0547

External stimuli response > light > red/far red light > transcriptional regulator (PIF) (6):
TAR362G1325 TAR365G0889 TAR627G1112 TAR633G0207 TAR633G1458 TAR636G2769

External stimuli response > light > red/far red light > phytochrome-mediated agravitropism (2):
- TAR369G0174
- TAR623G0160
